Lipopolysaccharide biosynthesis in Chryseobacterium aquifrigidense

Class: Bacterial outer membrane biogenesis. Proteins placed by automatic annotation (unreviewed entries).

Member: 3-deoxy-8-phosphooctulonate synthase (EC 2.5.1.55). Genes: FB551_1525 (A0A543EJU1)
  D-arabinose 5-phosphate + phosphoenolpyruvate + H2O = 3-deoxy-alpha-D-manno-2-octulosonate-8-phosphate + phosphate [RHEA:14053]
